5-phospho-alpha-D-ribose 1-diphosphate biosynthesis in Thioflexithrix psekupsensis

Class: Metabolic intermediate biosynthesis. Proteins placed by automatic annotation (unreviewed entries).

Sub-pathway: 5-phospho-alpha-D-ribose 1-diphosphate from D-ribose 5-phosphate (route I)
Step 1 of 1: ribose-phosphate diphosphokinase (EC 2.7.6.1). Genes: prs (TPSD3_04890, A0A251XAV9)
  D-ribose 5-phosphate + ATP = 5-phospho-alpha-D-ribose 1-diphosphate + AMP + H(+) [RHEA:15609]
